# Glycolysis / Gluconeogenesis - Desulfomicrobium sp. ZS1
KEGG pathway desu00010
Organism: Desulfomicrobium sp. ZS1 (Prokaryotes > Bacteria > Thermodesulfobacteriota > Desulfomicrobium)
Projected from a reference pathway through KEGG orthologs, so not all of it need apply to this organism.
Class: Metabolism > Carbohydrate metabolism

Glycolysis (Embden-Meyerhof pathway), glucose => pyruvate (module M00001, complete in this genome):
Step 1: alpha-D-Glucose => alpha-D-Glucose 6-phosphate. ATP + alpha-D-Glucose <=> ADP + alpha-D-Glucose 6-phosphate (R01786, EC 2.7.1.2). Catalysed by glucokinase: NLA06_10165.
Step 2: alpha-D-Glucose 6-phosphate <=> D-Fructose 6-phosphate (R13199, EC 5.3.1.9). Catalysed by glucose-6-phosphate isomerase: pgi (NLA06_14895).
Step 3: D-Fructose 6-phosphate => D-Fructose 1,6-bisphosphate. ATP + D-Fructose 6-phosphate <=> ADP + D-Fructose 1,6-bisphosphate (R00756, EC 2.7.1.11). Catalysed by 6-phosphofructokinase 1: NLA06_10235; ATP-dependent phosphofructokinase / diphosphate-dependent phosphofructokinase: NLA06_02405.
Step 4: D-Fructose 1,6-bisphosphate <=> Glycerone phosphate + D-Glyceraldehyde 3-phosphate (R01068, EC 4.1.2.13). Catalysed by fructose-bisphosphate aldolase, class II: fba (NLA06_00465); fructose-bisphosphate aldolase, class I: NLA06_15480; fructose-bisphosphate aldolase / 2-amino-3,7-dideoxy-D-threo-hept-6-ulosonate synthase: NLA06_14000.
Step 5: Glycerone phosphate <=> D-Glyceraldehyde 3-phosphate. D-Glyceraldehyde 3-phosphate <=> Glycerone phosphate (R01015, EC 5.3.1.1). Catalysed by triosephosphate isomerase (TIM): tpiA (NLA06_04565).
Step 6: D-Glyceraldehyde 3-phosphate <=> 3-Phospho-D-glyceroyl phosphate. D-Glyceraldehyde 3-phosphate + Orthophosphate + NAD+ <=> 3-Phospho-D-glyceroyl phosphate + NADH + H+ (R01061, EC 1.2.1.12). Catalysed by glyceraldehyde 3-phosphate dehydrogenase (phosphorylating): gap (NLA06_00470), gap (NLA06_14425).
Step 7: 3-Phospho-D-glyceroyl phosphate <=> 3-Phospho-D-glycerate. ATP + 3-Phospho-D-glycerate <=> ADP + 3-Phospho-D-glyceroyl phosphate (R01512, EC 2.7.2.3). Catalysed by phosphoglycerate kinase: NLA06_04560.
Step 8: 3-Phospho-D-glycerate <=> 2-Phospho-D-glycerate. 2-Phospho-D-glycerate <=> 3-Phospho-D-glycerate (R01518, EC 5.4.2.12). Catalysed by 2,3-bisphosphoglycerate-independent phosphoglycerate mutase: gpmI (NLA06_04125); 2,3-bisphosphoglycerate-independent phosphoglycerate mutase: NLA06_16830.
Step 9: 2-Phospho-D-glycerate <=> Phosphoenolpyruvate. 2-Phospho-D-glycerate <=> Phosphoenolpyruvate + H2O (R00658, EC 4.2.1.11). Catalysed by enolase 1/2/3: eno (NLA06_16100).
Step 10: Phosphoenolpyruvate => Pyruvate. ATP + Pyruvate <=> ADP + Phosphoenolpyruvate (R00200, EC 2.7.1.40). Catalysed by pyruvate kinase: pyk (NLA06_15045).

Further reactions:
D-Fructose 1,6-bisphosphate => D-Fructose 6-phosphate. D-Fructose 1,6-bisphosphate + H2O <=> D-Fructose 6-phosphate + Orthophosphate (R00762, EC 3.1.3.11). Catalysed by fructose-1,6-bisphosphatase II: glpX (NLA06_09360); fructose-1,6-bisphosphatase I: fbp (NLA06_07590).
Pyruvate <=> Acetyl-CoA. 2 Reduced ferredoxin + Acetyl-CoA + CO2 + 2 H+ <=> 2 Oxidized ferredoxin + Pyruvate + CoA (R01196, EC 1.2.7.1, 1.2.7.11). Catalysed by 2-oxoglutarate/2-oxoacid ferredoxin oxidoreductase subunit alpha: NLA06_00445, NLA06_12005, NLA06_13530; 2-oxoglutarate/2-oxoacid ferredoxin oxidoreductase subunit beta: NLA06_00450, NLA06_12000, NLA06_13535; pyruvate-ferredoxin/flavodoxin oxidoreductase: nifJ (NLA06_08420).
Enzyme N6-(dihydrolipoyl)lysine <=> Enzyme N6-(lipoyl)lysine. Enzyme N6-(dihydrolipoyl)lysine + NAD+ <=> Enzyme N6-(lipoyl)lysine + NADH + H+ (R07618, EC 1.8.1.4). Catalysed by dihydrolipoyl dehydrogenase: NLA06_02945, lpdA (NLA06_04400).
beta-D-Glucose => beta-D-Glucose 6-phosphate. ATP + beta-D-Glucose <=> ADP + beta-D-Glucose 6-phosphate (R01600, EC 2.7.1.2). Catalysed by glucokinase: NLA06_10165.
alpha-D-Glucose 6-phosphate <=> beta-D-Glucose 6-phosphate (R02739, EC 5.3.1.9). Catalysed by glucose-6-phosphate isomerase: pgi.
alpha-D-Glucose 6-phosphate <=> beta-D-Fructose 6-phosphate (R02740, EC 5.3.1.9). Catalysed by glucose-6-phosphate isomerase: pgi.
D-Fructose 6-phosphate <=> D-Fructose 1,6-bisphosphate. Diphosphate + D-Fructose 6-phosphate <=> Orthophosphate + D-Fructose 1,6-bisphosphate (R00764, EC 2.7.1.90). Catalysed by ATP-dependent phosphofructokinase / diphosphate-dependent phosphofructokinase: NLA06_02405.
Pyruvate <=> Phosphoenolpyruvate. ATP + Pyruvate + H2O <=> AMP + Phosphoenolpyruvate + Orthophosphate (R00199, EC 2.7.9.2). Catalysed by pyruvate, water dikinase: NLA06_02790, NLA06_02795, NLA06_04535, NLA06_10010, ppsA (NLA06_11890).
Acetyl-CoA => Acetate. ATP + Acetate + CoA <=> ADP + Acetyl-CoA + Orthophosphate (R00229, EC 6.2.1.13). Catalysed by acetate---CoA ligase (ADP-forming): NLA06_00770.
Acetate => Acetyl-CoA. ATP + Acetate + CoA <=> AMP + Diphosphate + Acetyl-CoA (R00235, EC 6.2.1.1). Catalysed by acetyl-CoA synthetase: acs (NLA06_06375), NLA06_12360, acs (NLA06_15795).
Ethanol <=> Acetaldehyde. Ethanol + NAD+ <=> Acetaldehyde + NADH + H+ (R00754, EC 1.1.1.1). Catalysed by alcohol dehydrogenase: NLA06_03885, NLA06_16515; alcohol dehydrogenase: NLA06_16520.
D-Glucose 1-phosphate <=> alpha-D-Glucose 6-phosphate (R00959, EC 5.4.2.2). Catalysed by phosphoglucomutase: pgm (NLA06_03920).

Modules complete in this genome:
Glycolysis, core module involving three-carbon compounds (M00002)
Glycolysis (Embden-Meyerhof pathway), glucose => pyruvate (M00001)
Pyruvate oxidation, pyruvate => acetyl-CoA (M00307)
